Organism: Thioalbus denitrificans. Proteins placed by automatic annotation (unreviewed entries).

Sub-pathway: CO(2) and NH(3) from urea (urease route)
Step 1 of 1: urease (EC 3.5.1.5). Genes: ureA (DFQ59_11215, A0A369BWE8), ureC (DFQ59_11213, A0A369BWF5), ureB (DFQ59_11214, A0A369BXE3)
  urea + 2 H2O + H(+) = hydrogencarbonate + 2 NH4(+) [RHEA:20557]

Pathway: urea degradation (nitrogen metabolism) in Thioalbus denitrificans.
